# Mannose type O-glycan biosynthesis - Micrococcus lylae
KEGG pathway mly00515
Organism: Micrococcus lylae (Prokaryotes > Bacteria > Actinomycetota > Micrococcus)
Genes are placed on KEGG's reference pathway by orthology. The organism may not use every step.
Only part of this genome's gene assignments is listed here.
Class: Metabolism > Glycan biosynthesis and metabolism

Biosynthesis of mammalian O-mannosyl glycans is initiated by the transfer of mannose from mannose-P-Dol to serine or threonine residue, followed by extensions with N-acetylglucosamine (GlcNAc) and galactose (Gal) to generate core M1, M2 and M3 glycans. Core M1 and M2 glycans can then be further attached by fucose residues, sialic acid terminals and sulfatded glucuroinc acid terminals. Core M3 glycan is involved in the synthesis of alpha-dystroglycan, a heavily glycosylated protein found in muscle and brain tissues. Core M3 glycan contains a tandem repeat of ribitol 5-phosphate (Rbo5P) and -alpha3-GlcA-beta3-Xyl- repeating structures. Defects of genes encoding core glycans and modified core M3 glycans are associated with various congenital diseases, such as muscular dystrophies caused by reduced O-mannosylation of alpha-dystroglycan in skeletal muscles.

Reactions:
  Dolichyl phosphate D-mannose + [Protein]-L-serine => (Man)1 (Ser/Thr)1. Dolichyl phosphate D-mannose + [Protein]-L-serine <=> Dolichyl phosphate + G13027 (R07620, EC 2.4.1.109). Catalysed by dolichyl-phosphate-mannose-protein mannosyltransferase: CJ228_000485.
